methylsalicylate biosynthesis

Organism: Zea mays CML103
Source: MaizeGDB_E2P2_CML103 E2P2 pathway table (computationally predicted pathway/genome database)

Identifier: PWY18C3-22
Pathway class: Salicylate Biosynthesis
Linked pathways: methylsalicylate -> methylsalicylate degradation -> phenylpropanoid volatiles glycoconjugation (tomato); salicylate -> salicylate biosynthesis II
Expected taxonomic range: Magnoliopsida
Expected taxonomic range: Magnoliopsida
References: PMID 9881368, 24692651, 23955880, 26197563, 16222805, 11960742, 20462477, 23383981, 12921438, 8880210, 17810266, 15283665, 17904410, 17916738, 17916698, 19131332, 21311035, 20070566, 20059742

Summary (from the reference record of this pathway):
The organic volatile methylsalicylate is one of the more than 400 identified volatile organic compounds (VOCs) in plants detected so far [PMID 9881368] which play important roles in defining taste and aroma in fruits such as tomato [PMID 24692651]. But VOCs also represent compounds involved in plant defense through luring predators to plants preyed on by pests [PMID 23955880, 26197563, 16222805] and reproductive biology by attracting pollinators [PMID 11960742, 20462477, 23383981, 12921438]. Although hundreds of VOCs have been found in tomato, methylsalicylate belongs to the few aroma and flavor forming volatile compounds which are above the range of olfactory threshold perceivable by humans. Methylsalicylate is the principal compound (98%) found in essential oil of the perennial plant wintergreen (Gaultheria procumbens) and has been frequently used as food and medicinal additive claimed to have contributed to a drop in cardiovascular mortality in the United States. On the other side, methylsalicylate has also been under investigation because of potential poisoning effects on humans [PMID 8880210]. The catalyzing enzyme, i.e. salicylate 1-O-methyltransferase has been first characterized from Clarkia breweri which is also a member of a new methyltransferase family referred to as SABATH. Salicylate is known as an hormone that is involved in systemic disease resistant in plants, also referred to as systemic acquired resistance (SAR) [PMID 17810266, 15283665, 17904410] but growing evidence points to methylsalicylate as the transmitted signal [PMID 17916738, 17916698, 19131332, 21311035]. However, in order to initiate SAR methylsalicylate must be converted back to salicylate at the target location because in many cases O-methylester of plant hormones have been shown to be ineffective (see methylsalicylate degradation). In tomato, a cDNA encoding a salicylate O-methyltransferase (SAMT1) has been identified, cloned and expressed in E. coli and subsequently subjected to biochemical assays to determine catalytic properties of the enzyme [PMID 20070566]. It could be demonstrated that the SAMT1 encoded protein was very specific for salicylate forming methylsalicylate, hence acting as a salicylate 1-O-methyltransferase. This finding was confirmed by in vivo experiments with sense and antisense transgenic plants either producing significantly more methylsalicylate than control plants or significantly less of the methylsalicylate product [PMID 20070566]. In addition, silencing SAMT1 resulted in a higher infection rate by spider mites (Tetranychus urticae) in tomato because this plant pest became virtually undetectable for their predators. The switching-off of SAMT1 also made tomato plants more prone towards the root fungus Fusarium oxysporum indicating that SAMT1 and its encoded enzyme is able to interfere with direct and indirect plant defense reactions [PMID 20059742].

Reactions in order:
1. S-adenosyl-L-methionine + salicylate => methylsalicylate + S-adenosyl-L-homocysteine (EC 2.1.1.274; RXN-6723)
   enzyme: salicylate carboxymethyltransferase, encoded by Zm00021ab123590, Zm00021ab157440, Zm00021ab283460

Genes (3): Zm00021ab123590, Zm00021ab157440, Zm00021ab283460
